Transport, Inner Membrane in Mycobacterium asiaticum DSM 44297
Subsystem of EMBL GEMs Mycobacterium asiaticum DSM 44297, a genome-scale metabolic model of Mycobacterium asiaticum DSM 44297. It holds 86 reactions and 28 genes.
The model file names no subsystems; reactions are grouped by the subsystem or pathway that their identifiers have in BiGG, VMH, KEGG or MetaCyc, so a group may be only a fragment of its pathway.

1. 1,2 diacylglycerol transport via flipping (periplasm to cytoplasm, n-C12:0) (12DGR120tipp)
   1,2-Diacyl-sn-glycerol (didodecanoyl, n-C12:0) [periplasm] → 1,2-Diacyl-sn-glycerol (didodecanoyl, n-C12:0) [cytosol]

2. 1,2 diacylglycerol transport via flipping (periplasm to cytoplasm, n-C16:0) (12DGR160tipp)
   1,2-Diacyl-sn-glycerol (dihexadecanoyl, n-C16:0) [periplasm] → 1,2-Diacyl-sn-glycerol (dihexadecanoyl, n-C16:0) [cytosol]

3. 1,2 diacylglycerol transport via flipping (periplasm to cytoplasm, n-C16:1) (12DGR161tipp)
   1,2-Diacyl-sn-glycerol (dihexadec-9-enoyl, n-C16:1) [periplasm] → 1,2-Diacyl-sn-glycerol (dihexadec-9-enoyl, n-C16:1) [cytosol]

4. 1,2 diacylglycerol transport via flipping (periplasm to cytoplasm, n-C18:0) (12DGR180tipp)
   1,2-Diacyl-sn-glycerol (dioctadecanoyl, n-C18:0) [periplasm] → 1,2-Diacyl-sn-glycerol (dioctadecanoyl, n-C18:0) [cytosol]

5. 1,2 diacylglycerol transport via flipping (periplasm to cytoplasm, n-C18:1) (12DGR181tipp)
   1,2-Diacyl-sn-glycerol (dioctadec-11-enoyl, n-C18:1) [periplasm] → 1,2-Diacyl-sn-glycerol (dioctadec-11-enoyl, n-C18:1) [cytosol]

6. 2-Acyl-sn-glycero-3-phosphatidate (n-C14:1) transporter via facilitated diffusion (periplasm) (2AGPA141tipp)
   2-tetradec-7-enoyl-sn-glycerol 3-phosphate [periplasm] → 2-tetradec-7-enoyl-sn-glycerol 3-phosphate [cytosol]

7. 2-Acyl-sn-glycero-3-phosphoethanolamine (n-C12:0) transporter via facilitated diffusion (periplasm) (2AGPE120tipp)
   2-Acyl-sn-glycero-3-phosphoethanolamine (n-C12:0) [periplasm] → 2-Acyl-sn-glycero-3-phosphoethanolamine (n-C12:0) [cytosol]

8. 2-Acyl-sn-glycero-3-phosphoethanolamine (n-C14:0) transporter via facilitated diffusion (periplasm) (2AGPE140tipp)
   2-Acyl-sn-glycero-3-phosphoethanolamine (n-C14:0) [periplasm] → 2-Acyl-sn-glycero-3-phosphoethanolamine (n-C14:0) [cytosol]

9. 2-Acyl-sn-glycero-3-phosphoethanolamine (n-C14:1) transporter via facilitated diffusion (periplasm) (2AGPE141tipp)
   2-Acyl-sn-glycero-3-phosphoethanolamine (n-C14:1) [periplasm] → 2-Acyl-sn-glycero-3-phosphoethanolamine (n-C14:1) [cytosol]

10. 2-Acyl-sn-glycero-3-phosphoethanolamine (n-C16:0) transporter via facilitated diffusion (periplasm) (2AGPE160tipp)
   2-Acyl-sn-glycero-3-phosphoethanolamine (n-C16:0) [periplasm] → 2-Acyl-sn-glycero-3-phosphoethanolamine (n-C16:0) [cytosol]

11. 2-Acyl-sn-glycero-3-phosphoethanolamine (n-C16:1) transporter via facilitated diffusion (periplasm) (2AGPE161tipp)
   2-Acyl-sn-glycero-3-phosphoethanolamine (n-C16:1) [periplasm] → 2-Acyl-sn-glycero-3-phosphoethanolamine (n-C16:1) [cytosol]

12. 2-Acyl-sn-glycero-3-phosphoethanolamine (n-C18:0) transporter via facilitated diffusion (periplasm) (2AGPE180tipp)
   2-Acyl-sn-glycero-3-phosphoethanolamine (n-C18:0) [periplasm] → 2-Acyl-sn-glycero-3-phosphoethanolamine (n-C18:0) [cytosol]

13. 2-Acyl-sn-glycero-3-phosphoglycerol (n-C14:1) transporter via facilitated diffusion (periplasm) (2AGPG141tipp)
   2-Acyl-sn-glycero-3-phosphoglycerol (n-C14:1) [periplasm] → 2-Acyl-sn-glycero-3-phosphoglycerol (n-C14:1) [cytosol]

14. 2-Acyl-sn-glycero-3-phosphoglycerol (n-C16:1) transporter via facilitated diffusion (periplasm) (2AGPG161tipp)
   2-Acyl-sn-glycero-3-phosphoglycerol (n-C16:1) [periplasm] → 2-Acyl-sn-glycero-3-phosphoglycerol (n-C16:1) [cytosol]

15. 2-Acyl-sn-glycero-3-phosphoglycerol (n-C18:0) transporter via facilitated diffusion (periplasm) (2AGPG180tipp)
   2-Acyl-sn-glycero-3-phosphoglycerol (n-C18:0) [periplasm] → 2-Acyl-sn-glycero-3-phosphoglycerol (n-C18:0) [cytosol]

16. 2DHGLCNkt tpp (2DHGLCNkt_tpp)
   H+ [periplasm] + 2-Dehydro-D-gluconate [periplasm] → H+ [cytosol] + 2-Dehydro-D-gluconate [cytosol]

17. 3,4DHBZ1t LPAREN pp RPAREN (3_4DHBZ1t_pp)
   H+ [periplasm] + 3,4-Dihydroxybenzoate [periplasm] ⇌ H+ [cytosol] + 3,4-Dihydroxybenzoate [cytosol]
   Genes: BST16_RS26610 [WP_036356848_1]

18. 4 hydroxyphenylacetate transport in via proton symport periplasm (4HOXPACt2pp)
   H+ [periplasm] + 4-Hydroxyphenylacetate [periplasm] → H+ [cytosol] + 4-Hydroxyphenylacetate [cytosol]
   Genes: BST16_RS19390 [WP_036355260_1]

19. 4-hydroxy-L-threonine transport (4HTHRtrpp)
   H+ [periplasm] + 4-Hydroxy-L-threonine [periplasm] ⇌ 4-Hydroxy-L-threonine [cytosol] + H+ [cytosol]

20. N-acetylmuramate transport via PEP:Pyr PTS (periplasm) (ACMUMptspp)
   Phosphoenolpyruvate [cytosol] + N-Acetylmuramate [periplasm] → N-acetylmuramate 6-phosphate [cytosol] + Pyruvate [cytosol]

21. Arsenite transporter via sodium antiport (periplasm) (ASO3t4pp)
   Arsenite [cytosol] + Sodium [periplasm] → Sodium [cytosol] + Arsenite [periplasm]
   Genes: WP_036366171.1

22. Arsenite efflux via ATP hydrolysis (periplasm) (ASO3t8pp), EC 3.6.3.16
   Arsenite [cytosol] + ATP [cytosol] + H2O [cytosol] → ADP [cytosol] + H+ [cytosol] + Phosphate [cytosol] + Arsenite [periplasm]
   Genes: BST16_RS12900 [WP_036363157_1]

23. Butanesulfonate transport via ABC system (periplasm) (BUTSO3abcpp)
   ATP [cytosol] + H2O [cytosol] + Butanesulfonate [periplasm] → ADP [cytosol] + Butanesulfonate [cytosol] + H+ [cytosol] + Phosphate [cytosol]
   Genes: (BST16_RS19400 [WP_036355264_1] and BST16_RS19405 [WP_036355265_1] and WP_099051106.1) or (BST16_RS19400 [WP_036355264_1] and BST16_RS20230 [WP_036359663_1] and WP_099051106.1) or (BST16_RS27005 [WP_036363545_1] and BST16_RS13325 [WP_051545420_1] and WP_080696828.1) or (BST16_RS27005 [WP_036363545_1] and BST16_RS27010 [WP_051545694_1] and WP_099051194.1)

24. Butyrate transport via proton symport, reversible (periplasm) (BUTt2rpp)
   Butyrate (n-C4:0) [periplasm] + H+ [periplasm] ⇌ Butyrate (n-C4:0) [cytosol] + H+ [cytosol]

25. Calcium transport via ABC system (periplasm) (CA2abcpp), EC 3.6.3.8
   ATP [cytosol] + H2O [cytosol] + Calcium [periplasm] → ADP [cytosol] + Calcium [cytosol] + H+ [cytosol] + Phosphate [cytosol]
   Genes: BST16_RS05150 [WP_036364525_1]

26. CO2 transporter via diffusion (periplasm) (CO2tpp)
   CO2 [periplasm] ⇌ CO2 [cytosol]
   Genes: none (spontaneous)

27. L-carnitine outward transport (H+ antiport) (CRNt2rpp)
   L-Carnitine [periplasm] + H+ [periplasm] ⇌ L-Carnitine [cytosol] + H+ [cytosol]
   Genes: BST16_RS20775 [WP_036359257_1]

28. Crotonobetaine transport via ABC system (periplasm) (CTBTabcpp)
   ATP [cytosol] + H2O [cytosol] + Crotonobetaine [periplasm] → ADP [cytosol] + Crotonobetaine [cytosol] + H+ [cytosol] + Phosphate [cytosol]

29. Cronobetaine outward transport (H+ antiport) (CTBTt2rpp)
   Crotonobetaine [periplasm] + H+ [periplasm] ⇌ Crotonobetaine [cytosol] + H+ [cytosol]
   Genes: BST16_RS20775 [WP_036359257_1]

30. Ethanesulfonate transport via ABC system (periplasm) (ETHSO3abcpp)
   ATP [cytosol] + H2O [cytosol] + Ethanesulfonate [periplasm] → ADP [cytosol] + Ethanesulfonate [cytosol] + H+ [cytosol] + Phosphate [cytosol]
   Genes: (BST16_RS19400 [WP_036355264_1] and BST16_RS19405 [WP_036355265_1] and WP_099051106.1) or (BST16_RS19400 [WP_036355264_1] and BST16_RS20230 [WP_036359663_1] and WP_099051106.1) or (BST16_RS20230 [WP_036359663_1] and BST16_RS20240 [WP_036359669_1] and WP_099051106.1) or (BST16_RS27005 [WP_036363545_1] and BST16_RS13325 [WP_051545420_1] and WP_080696828.1) or (BST16_RS27005 [WP_036363545_1] and BST16_RS27010 [WP_051545694_1] and WP_099051194.1)

31. Ethanol reversible transport via diffusion (periplasm) (ETOHtrpp)
   Ethanol [periplasm] ⇌ Ethanol [cytosol]
   Genes: none (spontaneous)

32. Iron (II) transport via ABC system (GTP) (periplasm) (FE2Gabcpp)
   GTP [cytosol] + H2O [cytosol] + Fe2+ [periplasm] → Fe2+ [cytosol] + GDP [cytosol] + H+ [cytosol] + Phosphate [cytosol]
   Genes: era [WP_036358699_1]

33. Iron (III) transport via ABC system (GTP) (periplasm) (FE3Gabcpp)
   GTP [cytosol] + H2O [cytosol] + Fe3+ [periplasm] → Fe3+ [cytosol] + GDP [cytosol] + H+ [cytosol] + Phosphate [cytosol]
   Genes: era [WP_036358699_1]

34. Enterochelin transport2 via ABC system periplasm (FEENTER2tpp)
   ATP [cytosol] + Enterochelin [cytosol] + H2O [cytosol] → ADP [cytosol] + H+ [cytosol] + Phosphate [cytosol] + Enterochelin [periplasm]
   Genes: ettA [WP_036358387_1]

35. Enterochelin transport (secretion) (FEENTERtpp)
   Enterochelin [cytosol] + H+ [periplasm] → H+ [cytosol] + Enterochelin [periplasm]
   Genes: BST16_RS05035 [WP_036364572_1]

36. D-galacturonate transport via proton symport, reversible (periplasm) (GALURt2rpp)
   D-Galacturonate [periplasm] + H+ [periplasm] ⇌ D-Galacturonate [cytosol] + H+ [cytosol]
   Genes: BST16_RS03390 [WP_036352656_1]

37. D-glucarate transport via proton symport, reversible (periplasm) (GLCRt2rpp)
   D-Glucarate [periplasm] + H+ [periplasm] ⇌ D-Glucarate [cytosol] + H+ [cytosol]
   Genes: BST16_RS26610 [WP_036356848_1]

38. D-glucuronate transport via proton symport, reversible (periplasm) (GLCURt2rpp)
   D-Glucuronate [periplasm] + H+ [periplasm] ⇌ D-Glucuronate [cytosol] + H+ [cytosol]
   Genes: BST16_RS03390 [WP_036352656_1]

39. Glycine betaine transport via proton symport (periplasm) (GLYBt2pp)
   Glycine betaine [periplasm] + H+ [periplasm] → Glycine betaine [cytosol] + H+ [cytosol]
   Genes: BST16_RS20775 [WP_036359257_1]

40. D-glycerate transport via proton symport, reversible (periplasm) (GLYCAt2rpp)
   (R)-Glycerate [periplasm] + H+ [periplasm] ⇌ (R)-Glycerate [cytosol] + H+ [cytosol]
   Genes: BST16_RS26610 [WP_036356848_1]

41. Glycerol transport via channel (periplasm) (GLYCtpp)
   Glycerol [cytosol] ⇌ Glycerol [periplasm]
   Genes: none (spontaneous)

42. Guanine transport via diffusion (periplasm) (GUAtpp)
   Guanine [periplasm] ⇌ Guanine [cytosol]

43. H2O transport via diffusion (periplasm) (H2Otpp)
   H2O [periplasm] ⇌ H2O [cytosol]
   Genes: none (spontaneous)

44. Hydrogen transport diffusion (periplasm) (H2tpp)
   H2 [periplasm] ⇌ H2 [cytosol]
   Genes: none (spontaneous)

45. 3-hydroxycinnamic acid transport via proton symport, reversible (periplasm) (HCINNMt2rpp)
   3-hydroxycinnamic acid [periplasm] + H+ [periplasm] ⇌ 3-hydroxycinnamic acid [cytosol] + H+ [cytosol]
   Genes: BST16_RS03390 [WP_036352656_1]

46. Hexanoate transport via proton symport, reversible (periplasm) (HEXt2rpp)
   H+ [periplasm] + Hexanoate (n-C6:0) [periplasm] ⇌ H+ [cytosol] + Hexanoate (n-C6:0) [cytosol]

47. 3-(3-hydroxyphenyl)propionate transport via proton symport, reversible (periplasm) (HPPPNt2rpp)
   3-(3-hydroxy-phenyl)propionate [periplasm] + H+ [periplasm] ⇌ 3-(3-hydroxy-phenyl)propionate [cytosol] + H+ [cytosol]
   Genes: BST16_RS03390 [WP_036352656_1]

48. Isethionate transport via ABC system (periplasm) (ISETACabcpp)
   ATP [cytosol] + H2O [cytosol] + Isethionic acid [periplasm] → ADP [cytosol] + H+ [cytosol] + Isethionic acid [cytosol] + Phosphate [cytosol]
   Genes: (BST16_RS19400 [WP_036355264_1] and BST16_RS19405 [WP_036355265_1] and WP_099051106.1) or (BST16_RS19400 [WP_036355264_1] and BST16_RS20230 [WP_036359663_1] and WP_099051106.1) or (BST16_RS20230 [WP_036359663_1] and BST16_RS20240 [WP_036359669_1] and WP_099051106.1) or (BST16_RS27005 [WP_036363545_1] and BST16_RS13325 [WP_051545420_1] and WP_080696828.1) or (BST16_RS27005 [WP_036363545_1] and BST16_RS27010 [WP_051545694_1] and WP_099051194.1)

49. Methanol reversible transport via diffusion (periplasm) (MEOHtrpp)
   Methanol [periplasm] ⇌ Methanol [cytosol]
   Genes: none (spontaneous)

50. Manganese (Mn+2) transport in via proton symport (periplasm) (MNt2pp)
   H+ [periplasm] + Mn2+ [periplasm] → H+ [cytosol] + Mn2+ [cytosol]
   Genes: WP_036364466.1

51. Methanesulfonate transport via ABC system (periplasm) (MSO3abcpp)
   ATP [cytosol] + H2O [cytosol] + Methanesulfonate [periplasm] → ADP [cytosol] + H+ [cytosol] + Methanesulfonate [cytosol] + Phosphate [cytosol]
   Genes: (BST16_RS19400 [WP_036355264_1] and BST16_RS19405 [WP_036355265_1] and WP_099051106.1) or (BST16_RS19400 [WP_036355264_1] and BST16_RS20230 [WP_036359663_1] and WP_099051106.1) or (BST16_RS20230 [WP_036359663_1] and BST16_RS20240 [WP_036359669_1] and WP_099051106.1) or (BST16_RS27005 [WP_036363545_1] and BST16_RS13325 [WP_051545420_1] and WP_080696828.1) or (BST16_RS27005 [WP_036363545_1] and BST16_RS27010 [WP_051545694_1] and WP_099051194.1)

52. Ammonium transport out via K+ antiport (periplasm) (NH4t4pp)
   Potassium [cytosol] + Ammonium [periplasm] → Ammonium [cytosol] + Potassium [periplasm]
   Genes: BST16_RS17100 [WP_036362245_1]

53. Phosphatidate transport via ABC system (n-C14:1, periplasm) (PA141abcpp)
   ATP [cytosol] + H2O [cytosol] + 1,2-ditetradec-7-enoyl-sn-glycerol 3-phosphate [cytosol] → ADP [cytosol] + H+ [cytosol] + Phosphate [cytosol] + 1,2-ditetradec-7-enoyl-sn-glycerol 3-phosphate [periplasm]
   Genes: BST16_RS11845 [WP_036357743_1] or BST16_RS11840 [WP_036357746_1]

54. Phosphatidate transport via ABC system (n-C16:1, periplasm) (PA161abcpp)
   ATP [cytosol] + H2O [cytosol] + 1,2-dihexadec-9-enoyl-sn-glycerol 3-phosphate [cytosol] → ADP [cytosol] + H+ [cytosol] + Phosphate [cytosol] + 1,2-dihexadec-9-enoyl-sn-glycerol 3-phosphate [periplasm]
   Genes: BST16_RS11845 [WP_036357743_1] or BST16_RS11840 [WP_036357746_1]

55. Phosphatidate transport via ABC system (n-C18:0, periplasm) (PA180abcpp)
   ATP [cytosol] + H2O [cytosol] + 1,2-dioctadecanoyl-sn-glycerol 3-phosphate [cytosol] → ADP [cytosol] + H+ [cytosol] + Phosphate [cytosol] + 1,2-dioctadecanoyl-sn-glycerol 3-phosphate [periplasm]
   Genes: BST16_RS11845 [WP_036357743_1] or BST16_RS11840 [WP_036357746_1]

56. Phosphatidate transport via ABC system (n-C18:1, periplasm) (PA181abcpp)
   ATP [cytosol] + H2O [cytosol] + 1,2-dioctadec-11-enoyl-sn-glycerol 3-phosphate [cytosol] → ADP [cytosol] + H+ [cytosol] + Phosphate [cytosol] + 1,2-dioctadec-11-enoyl-sn-glycerol 3-phosphate [periplasm]
   Genes: BST16_RS11845 [WP_036357743_1] or BST16_RS11840 [WP_036357746_1]

57. Phosphatidylethanolamine transport via ABC system (n-C12:0, periplasm) (PE120abcpp)
   ATP [cytosol] + H2O [cytosol] + Phosphatidylethanolamine (didodecanoyl, n-C12:0) [cytosol] → ADP [cytosol] + H+ [cytosol] + Phosphate [cytosol] + Phosphatidylethanolamine (didodecanoyl, n-C12:0) [periplasm]
   Genes: BST16_RS11845 [WP_036357743_1] or BST16_RS11840 [WP_036357746_1]

58. Phosphatidylethanolamine transport via ABC system (n-C14:0, periplasm) (PE140abcpp)
   ATP [cytosol] + H2O [cytosol] + Phosphatidylethanolamine (ditetradecanoyl, n-C14:0) [cytosol] → ADP [cytosol] + H+ [cytosol] + Phosphate [cytosol] + Phosphatidylethanolamine (ditetradecanoyl, n-C14:0) [periplasm]
   Genes: BST16_RS11845 [WP_036357743_1] or BST16_RS11840 [WP_036357746_1]

59. Phosphatidylethanolamine transport via ABC system (n-C14:1, periplasm) (PE141abcpp)
   ATP [cytosol] + H2O [cytosol] + Phosphatidylethanolamine (ditetradec-7-enoyl, n-C14:1) [cytosol] → ADP [cytosol] + H+ [cytosol] + Phosphate [cytosol] + Phosphatidylethanolamine (ditetradec-7-enoyl, n-C14:1) [periplasm]
   Genes: BST16_RS11845 [WP_036357743_1] or BST16_RS11840 [WP_036357746_1]

60. Phosphatidylethanolamine transport via ABC system (n-C16:0, periplasm) (PE160abcpp)
   ATP [cytosol] + H2O [cytosol] + Phosphatidylethanolamine (dihexadecanoyl, n-C16:0) [cytosol] → ADP [cytosol] + H+ [cytosol] + Phosphate [cytosol] + Phosphatidylethanolamine (dihexadecanoyl, n-C16:0) [periplasm]
   Genes: BST16_RS11845 [WP_036357743_1] or BST16_RS11840 [WP_036357746_1]

61. Phosphatidylethanolamine transport via ABC system (n-C16:1, periplasm) (PE161abcpp)
   ATP [cytosol] + H2O [cytosol] + Phosphatidylethanolamine (dihexadec-9enoyl, n-C16:1) [cytosol] → ADP [cytosol] + H+ [cytosol] + Phosphate [cytosol] + Phosphatidylethanolamine (dihexadec-9enoyl, n-C16:1) [periplasm]
   Genes: BST16_RS11845 [WP_036357743_1] or BST16_RS11840 [WP_036357746_1]

62. Phosphatidylethanolamine transport via ABC system (n-C18:0, periplasm) (PE180abcpp)
   ATP [cytosol] + H2O [cytosol] + Phosphatidylethanolamine (dioctadecanoyl, n-C18:0) [cytosol] → ADP [cytosol] + H+ [cytosol] + Phosphate [cytosol] + Phosphatidylethanolamine (dioctadecanoyl, n-C18:0) [periplasm]
   Genes: BST16_RS11845 [WP_036357743_1] or BST16_RS11840 [WP_036357746_1]

63. Phosphatidylglycerol transport via ABC system (n-C12:0, periplasm) (PG120abcpp)
   ATP [cytosol] + H2O [cytosol] + Phosphatidylglycerol (didodecanoyl, n-C12:0) [cytosol] → ADP [cytosol] + H+ [cytosol] + Phosphate [cytosol] + Phosphatidylglycerol (didodecanoyl, n-C12:0) [periplasm]
   Genes: BST16_RS11845 [WP_036357743_1] or BST16_RS11840 [WP_036357746_1]

64. Phosphatidylglycerol transport via ABC system (n-C14:0, periplasm) (PG140abcpp)
   ATP [cytosol] + H2O [cytosol] + Phosphatidylglycerol (ditetradecanoyl, n-C14:0) [cytosol] → ADP [cytosol] + H+ [cytosol] + Phosphate [cytosol] + Phosphatidylglycerol (ditetradecanoyl, n-C14:0) [periplasm]
   Genes: BST16_RS11845 [WP_036357743_1] or BST16_RS11840 [WP_036357746_1]

65. Phosphatidylglycerol transport via ABC system (n-C14:1, periplasm) (PG141abcpp)
   ATP [cytosol] + H2O [cytosol] + Phosphatidylglycerol (ditetradec-7-enoyl, n-C14:1) [cytosol] → ADP [cytosol] + H+ [cytosol] + Phosphate [cytosol] + Phosphatidylglycerol (ditetradec-7-enoyl, n-C14:1) [periplasm]
   Genes: BST16_RS11845 [WP_036357743_1] or BST16_RS11840 [WP_036357746_1]

66. Phosphatidylglycerol transport via ABC system (n-C16:0, periplasm) (PG160abcpp)
   ATP [cytosol] + H2O [cytosol] + Phosphatidylglycerol (dihexadecanoyl, n-C16:0) [cytosol] → ADP [cytosol] + H+ [cytosol] + Phosphate [cytosol] + Phosphatidylglycerol (dihexadecanoyl, n-C16:0) [periplasm]
   Genes: BST16_RS11845 [WP_036357743_1] or BST16_RS11840 [WP_036357746_1]

67. Phosphatidylglycerol transport via ABC system (n-C16:1, periplasm) (PG161abcpp)
   ATP [cytosol] + H2O [cytosol] + Phosphatidylglycerol (dihexadec-9-enoyl, n-C16:1) [cytosol] → ADP [cytosol] + H+ [cytosol] + Phosphate [cytosol] + Phosphatidylglycerol (dihexadec-9-enoyl, n-C16:1) [periplasm]
   Genes: BST16_RS11845 [WP_036357743_1] or BST16_RS11840 [WP_036357746_1]

68. Phosphatidylglycerol transport via ABC system (n-C18:0, periplasm) (PG180abcpp)
   ATP [cytosol] + H2O [cytosol] + Phosphatidylglycerol (dioctadecanoyl, n-C18:0) [cytosol] → ADP [cytosol] + H+ [cytosol] + Phosphate [cytosol] + Phosphatidylglycerol (dioctadecanoyl, n-C18:0) [periplasm]
   Genes: BST16_RS11845 [WP_036357743_1] or BST16_RS11840 [WP_036357746_1]

69. Phosphatidylglycerol transport via ABC system (n-C18:1, periplasm) (PG181abcpp)
   ATP [cytosol] + H2O [cytosol] + Phosphatidylglycerol (dioctadec-11-enoyl, n-C18:1) [cytosol] → ADP [cytosol] + H+ [cytosol] + Phosphate [cytosol] + Phosphatidylglycerol (dioctadec-11-enoyl, n-C18:1) [periplasm]
   Genes: BST16_RS11845 [WP_036357743_1] or BST16_RS11840 [WP_036357746_1]

70. Protoheme transport via ABC system (periplasm) (PHEMEabcpp), EC 3.6.3.41
   ATP [cytosol] + H2O [cytosol] + Protoheme [cytosol] → ADP [cytosol] + H+ [cytosol] + Phosphate [cytosol] + Protoheme [periplasm]

71. Na+/Propionate symporter (periplasm) (PPAt4pp)
   Sodium [periplasm] + Propionate (n-C3:0) [periplasm] → Sodium [cytosol] + Propionate (n-C3:0) [cytosol]

72. L-proline reversible transport via proton symport (periplasm) (PROt2rpp)
   H+ [periplasm] + L-Proline [periplasm] ⇌ H+ [cytosol] + L-Proline [cytosol]
   Genes: BST16_RS20775 [WP_036359257_1]

73. Pyridoxamine import (PYDAMtpp)
   Pyridoxamine [periplasm] → Pyridoxamine [cytosol]

74. Salmochelin S4 transport via ABC system periplasm (SALCHS4abcpp)
   ATP [cytosol] + H2O [cytosol] + Salmochelin-S4 [cytosol] → ADP [cytosol] + H+ [cytosol] + Phosphate [cytosol] + Salmochelin-S4 [periplasm]
   Genes: ettA [WP_036358387_1]

75. Sulfoacetate transport via ABC system (periplasm) (SULFACabcpp)
   ATP [cytosol] + H2O [cytosol] + Sulfoacetate [periplasm] → ADP [cytosol] + H+ [cytosol] + Phosphate [cytosol] + Sulfoacetate [cytosol]
   Genes: (BST16_RS19400 [WP_036355264_1] and BST16_RS19405 [WP_036355265_1] and WP_099051106.1) or (BST16_RS19400 [WP_036355264_1] and BST16_RS20230 [WP_036359663_1] and WP_099051106.1) or (BST16_RS27005 [WP_036363545_1] and BST16_RS13325 [WP_051545420_1] and WP_080696828.1) or (BST16_RS27005 [WP_036363545_1] and BST16_RS27010 [WP_051545694_1] and WP_099051194.1)

76. D Tartrate facilitated transport periplasm (TARTRDtpp)
   D-tartrate [periplasm] ⇌ D-tartrate [cytosol]

77. Taurine transport via ABC system (periplasm) (TAURabcpp), EC 3.6.3.36
   ATP [cytosol] + H2O [cytosol] + Taurine [periplasm] → ADP [cytosol] + H+ [cytosol] + Phosphate [cytosol] + Taurine [cytosol]
   Genes: (BST16_RS20230 [WP_036359663_1] and BST16_RS20240 [WP_036359669_1] and WP_099051106.1) or (BST16_RS27005 [WP_036363545_1] and BST16_RS13325 [WP_051545420_1] and WP_080696828.1) or (BST16_RS27005 [WP_036363545_1] and BST16_RS27010 [WP_051545694_1] and WP_099051194.1)

78. Toluene transport via diffusion (TOLtpp)
   Toluene [periplasm] ⇌ Toluene [cytosol]

79. UHBZ1t LPAREN pp RPAREN (UHBZ1t_pp)
   H+ [periplasm] + 4-Hydroxybenzoate [periplasm] ⇌ 4-Hydroxybenzoate [cytosol] + H+ [cytosol]
   Genes: BST16_RS26610 [WP_036356848_1]

80. Vanillateproton symport transport (VANKpp)
   H+ [periplasm] + Vanillate [periplasm] ⇌ H+ [cytosol] + Vanillate [cytosol]

81. Arsenate reversible transport via symport (periplasm) (ASO4rt2rpp)
   H+ [periplasm] + Arsenate [periplasm] ⇌ Arsenate [cytosol] + H+ [cytosol]

82. Arsenate transporter via sodium antiport (periplasm) (ASO4t4pp)
   Arsenate [cytosol] + Sodium [periplasm] → Sodium [cytosol] + Arsenate [periplasm]
   Genes: WP_036366171.1

83. D-carnitine outward transport (H+ antiport) (CRNDt2rpp)
   D-Carnitine [periplasm] + H+ [periplasm] ⇌ D-Carnitine [cytosol] + H+ [cytosol]
   Genes: BST16_RS20775 [WP_036359257_1]

84. L-carnitine/D-carnitine antiporter (periplasm) (CRNt8pp)
   D-Carnitine [cytosol] + L-Carnitine [periplasm] → L-Carnitine [cytosol] + D-Carnitine [periplasm]

85. Glutathione export via ABC system (cytoplasm to periplasm) (GTHRDabc2pp)
   ATP [cytosol] + Reduced glutathione [cytosol] + H2O [cytosol] → ADP [cytosol] + H+ [cytosol] + Phosphate [cytosol] + Reduced glutathione [periplasm]
   Genes: BST16_RS11845 [WP_036357743_1]

86. Reduced glutathione via ABC system (periplasm) (GTHRDabcpp)
   ATP [cytosol] + H2O [cytosol] + Reduced glutathione [periplasm] → ADP [cytosol] + Reduced glutathione [cytosol] + H+ [cytosol] + Phosphate [cytosol]
   Genes: BST16_RS11780 [WP_036357767_1] and BST16_RS21355 [WP_036362987_1] and WP_036363826.1 and BST16_RS21340 [WP_036363828_1]